# Nucleotide excision repair - Sediminicola sp. YIK13
KEGG pathway syi03420
Organism: Sediminicola sp. YIK13 (Prokaryotes > Bacteria > Bacteroidota > Sediminicola)
The steps and any description are KEGG's general ones. This genome's genes are matched to them by orthology.
Class: Genetic Information Processing > Replication and repair

[Genes]
SB49_10480: transcription-repair coupling factor [K03723; EC 5.6.2.4]
SB49_04835: excinuclease ABC subunit A [K03701]
SB49_03595: excinuclease ABC subunit A [K03701]
SB49_07105: excinuclease ABC subunit B [K03702]
SB49_13160: excinuclease ABC subunit C [K03703]
SB49_03545: ATP-dependent DNA helicase [K03657; EC 5.6.2.4]
SB49_14605: DNA polymerase I [K02335; EC 2.7.7.7]
SB49_05410: DNA ligase [K01972; EC 6.5.1.2]
